Organism: Microlunatus phosphovorus NM-1. Proteins placed by automatic annotation (unreviewed entries).

Other members. Genes: pafA (MLP_17560, F5XS89)

Pathway: protein pupylation (protein modification) in Microlunatus phosphovorus NM-1.
